Organism: Sphingobium chungbukense. Proteins placed by automatic annotation (unreviewed entries).

Member: 3-hydroxyacyl-CoA dehydrogenase (EC 1.1.1.35). Genes: YP76_24195 (A0A0M3AHU9), YP76_12260 (A0A0M3AQ90), YP76_14260 (A0A0M3ARK7)
  a (3S)-3-hydroxyacyl-CoA + NAD(+) = a 3-oxoacyl-CoA + NADH + H(+) [RHEA:22432]

Pathway: fatty acid beta-oxidation (lipid metabolism) in Sphingobium chungbukense.
